Pathway: Ascorbate and aldarate metabolism - Bacteroides caccae
KEGG pathway bcac00053
Organism: Bacteroides caccae (Prokaryotes > Bacteria > Bacteroidota > Bacteroides)
Derived from the reference map by orthology, which does not show that the pathway is active here.
Class: Metabolism > Carbohydrate metabolism

## UDP-GlcA/GalA biosynthesis, UDP-Glc => UDP-GlcA => UDP-GalA (module M00999, complete in this genome)
1. UDP-glucose => UDP-glucuronate. UDP-glucose + H2O + 2 NAD+ <=> UDP-glucuronate + 2 NADH + 2 H+ (R00286, EC 1.1.1.22). Catalysed by UDPglucose 6-dehydrogenase: CGC64_13445, CGC64_18645, CGC64_13000.
2. UDP-glucuronate <=> UDP-D-galacturonate (R01385, EC 5.1.3.6). Catalysed by UDP-glucuronate 4-epimerase: CGC64_18640, CGC64_13010.

## Further reactions
  L-Ribulose 5-phosphate <=> D-Xylulose 5-phosphate (R05850, EC 5.1.3.4). Catalysed by L-ribulose-5-phosphate 4-epimerase: araD (CGC64_10335).

## Modules complete in this genome
  UDP-GlcA/GalA biosynthesis, UDP-Glc => UDP-GlcA => UDP-GalA (M00999)
